# Phosphonate and phosphinate metabolism - Ilumatobacter coccineus
KEGG pathway aym00440
Organism: Ilumatobacter coccineus (Prokaryotes > Bacteria > Actinomycetota > Ilumatobacter)
The steps and any description are KEGG's general ones. This genome's genes are matched to them by orthology.
Only part of this genome's gene assignments is listed here.
Class: Metabolism > Metabolism of other amino acids

Reactions:
Phosphoenolpyruvate <=> 3-Phosphonopyruvate (R00661, EC 5.4.2.9). Catalysed by phosphoenolpyruvate phosphomutase / 2-hydroxyethylphosphonate cytidylyltransferase: YM304_30130.
3-Phosphonopyruvate => Phosphonoacetaldehyde. 3-Phosphonopyruvate <=> Phosphonoacetaldehyde + CO2 (R04053, EC 4.1.1.82). Catalysed by phosphonopyruvate decarboxylase: YM304_30160.
